Organism: Mycolicibacterium wolinskyi. Proteins placed by automatic annotation (unreviewed entries).

Sub-pathway: UDP-alpha-D-glucuronate from UDP-alpha-D-glucose
Step 1 of 1: UDP-glucose 6-dehydrogenase (EC 1.1.1.22). Genes: AFM11_23345 (A0A132PHH6), AFM11_02820 (A0A132PUZ4), AFM11_02615 (A0A132PVF3)
  UDP-alpha-D-glucose + 2 NAD(+) + H2O = UDP-alpha-D-glucuronate + 2 NADH + 3 H(+) [RHEA:23596]

Pathway: UDP-alpha-D-glucuronate biosynthesis (nucleotide-sugar biosynthesis) in Mycolicibacterium wolinskyi.
